# External stimuli response > pathogen > effector-triggered immunity (ETI) network > RIN4-RPM1 immune signalling > RIN4-regulatory factor (GCN4)

Organism: Lactuca sativa
Source: MapMan bin assignment (PLAZA 5.0)

Genes assigned to this bin (2):
- Lsat_1_v5_gn_0_441
- Lsat_1_v5_gn_3_33421

Identifier: 26.9.2.2.4
Parent bin: External stimuli response > pathogen > effector-triggered immunity (ETI) network > RIN4-RPM1 immune signalling
